Gut microbiome atlas model msp_0264: genome-scale metabolic model of Parabacteroides sp. SN4 (metagenomic species pangenome msp_0264)
An automatically built model of a metagenomic species pangenome from the Human Gut Microbiome Atlas. It has no gene rules.

The model has 1893 reactions, 1753 metabolites and 0 genes. Metabolites by compartment: cytosol 1597, boundary 152, extracellular 3, extracellularC 1.
The model file names no subsystems; reactions are grouped by the subsystem or pathway that their identifiers have in BiGG, VMH, KEGG or MetaCyc, so a group may be only a fragment of its pathway.

Subsystems (reactions, genes):
- Reactions with no subsystem: 578, 0
- Transport: 164, 0
- Exchange and demand reactions: 143, 0
- Purine metabolism: 77, 0
- Pyrimidine metabolism: 50, 0
- Fatty acid biosynthesis: 43, 0
- Porphyrin and chlorophyll metabolism: 40, 0
- Cysteine and methionine metabolism: 26, 0
- Glycine, serine and threonine metabolism: 26, 0
- Amino sugar and nucleotide sugar metabolism: 24, 0
- Galactose metabolism: 24, 0
- Arginine and proline metabolism: 23, 0
- Alanine, aspartate and glutamate metabolism: 22, 0
- Pentose and glucuronate interconversions: 22, 0
- Ubiquinone and other terpenoid-quinone biosynthesis: 22, 0
- Glycolysis / Gluconeogenesis: 21, 0
- Pentose phosphate pathway: 21, 0
- Starch and sucrose metabolism: 18, 0
- Phenylalanine, tyrosine and tryptophan biosynthesis: 18, 0
- Aminoacyl-tRNA biosynthesis: 18, 0
- Nicotinate and nicotinamide metabolism: 17, 0
- Glycerophospholipid metabolism: 17, 0
- Folate biosynthesis: 16, 0
- Fructose and mannose metabolism: 16, 0
- Pantothenate and CoA biosynthesis: 15, 0
- Lysine biosynthesis: 15, 0
- One carbon pool by folate: 15, 0
- Terpenoid backbone biosynthesis: 15, 0
- Valine, leucine and isoleucine biosynthesis: 14, 0
- Lipopolysaccharide biosynthesis: 14, 0
- Pyruvate metabolism: 13, 0
- Glyoxylate and dicarboxylate metabolism: 13, 0
- Glycerolipid metabolism: 12, 0
- Thiamine metabolism: 11, 0
- Propanoate metabolism: 11, 0
- Histidine metabolism: 11, 0
- Drug metabolism - other enzymes: 11, 0
- Riboflavin metabolism: 10, 0
- Vitamin B6 metabolism: 10, 0
- Citrate cycle (TCA cycle): 10, 0
- Fatty Acid Degradation: 10, 0
- Steroid hormone biosynthesis: 10, 0
- Phenylalanine metabolism: 8, 0
- Streptomycin biosynthesis: 8, 0
- Valine, leucine and isoleucine degradation: 8, 0
- Butanoate metabolism: 8, 0
- Primary bile acid biosynthesis: 8, 0
- Peptidoglycan biosynthesis: 8, 0
- Methane metabolism: 7, 0
- Sphingolipid metabolism: 6, 0
- Selenocompound metabolism: 6, 0
- Glutathione metabolism: 5, 0
- beta-Alanine metabolism: 5, 0
- Tryptophan metabolism: 5, 0
- Biotin metabolism: 5, 0
- Inositol phosphate metabolism: 5, 0
- Cyanoamino acid metabolism: 5, 0
- Ether lipid metabolism: 5, 0
- Benzoate degradation: 4, 0
- Nitrogen metabolism: 4, 0
- Taurine and hypotaurine metabolism: 4, 0
- D-Glutamine and D-glutamate metabolism: 4, 0
- Sulfur metabolism: 4, 0
- Ascorbate and aldarate metabolism: 4, 0
- Synthesis and degradation of ketone bodies: 3, 0
- Tyrosine metabolism: 3, 0
- Caprolactam degradation: 3, 0
- alpha-Linolenic acid metabolism: 3, 0
- Nitrotoluene degradation: 3, 0
- Retinol metabolism: 3, 0
- D-Alanine metabolism: 2, 0
- superpathway of chorismate metabolism: 2, 0
- Lysine degradation: 2, 0
- Carbon fixation in photosynthetic organisms: 2, 0
- L-idonate degradation: 2, 0
- Phosphonate and phosphinate metabolism: 2, 0
- Phenylpropanoid biosynthesis: 2, 0
- Styrene degradation: 2, 0
- Aminobenzoate degradation: 2, 0
- Butirosin and neomycin biosynthesis: 2, 0
- Polyketide sugar unit biosynthesis: 2, 0
- Biosynthesis of ansamycins: 2, 0
- Naphthalene degradation: 2, 0
- adenosylcobalamin biosynthesis II (aerobic): 2, 0
- tetrahydropteridine recycling: 2, 0
- Lipoic acid metabolism: 2, 0
- Chloroalkane and chloroalkene degradation: 2, 0
- (aminomethyl)phosphonate degradation: 1, 0
- pyruvate fermentation to acetate and lactate I: 1, 0
- superoxide radicals degradation: 1, 0
- glucose and glucose-1-phosphate degradation: 1, 0
- S-methyl-5-thio-alpha-D-ribose 1-phosphate degradation II: 1, 0
- pentose phosphate pathway (oxidative branch) I: 1, 0
- sorbitol biosynthesis II: 1, 0
- beta-alanine biosynthesis II: 1, 0
- glycerol degradation V: 1, 0
- choline-O-sulfate degradation: 1, 0
- superpathway of (Kdo)2-lipid A biosynthesis: 1, 0
- succinoglycan biosynthesis: 1, 0
- sedoheptulose bisphosphate bypass: 1, 0
- L-lysine biosynthesis I: 1, 0
- glycocholate metabolism (bacteria): 1, 0
- Tropane, piperidine and pyridine alkaloid biosynthesis: 1, 0
- Penicillin and cephalosporin biosynthesis: 1, 0
- methylglyoxal degradation VI: 1, 0
- superpathway of seleno-compound metabolism: 1, 0
- D-Arginine and D-ornithine metabolism: 1, 0
- lactose degradation II: 1, 0
- Chlorocyclohexane and chlorobenzene degradation: 1, 0
- Polycyclic aromatic hydrocarbon degradation: 1, 0
- poly(ribitol phosphate) wall teichoic acid biosynthesis I (B. subtilis): 1, 0
- acetyl-CoA fermentation to butanoate II: 1, 0
- Biosynthesis of vancomycin group antibiotics: 1, 0
- Metabolism of xenobiotics by cytochrome P450: 1, 0
- colanic acid building blocks biosynthesis: 1, 0
- glycine betaine biosynthesis IV (from glycine): 1, 0
- long-chain fatty acid activation: 1, 0
- N-Glycan biosynthesis: 1, 0
- Glycosphingolipid biosynthesis - ganglio series: 1, 0
- UREA CYCLE: 1, 0
- vancomycin resistance I: 1, 0
- Biosynthesis of unsaturated fatty acids: 1, 0
- enterobacterial common antigen biosynthesis: 1, 0
- superpathway of cytosolic glycolysis (plants), pyruvate dehydrogenase and TCA cycle: 1, 0
- superpathway of fatty acid biosynthesis II (plant): 1, 0
- palmitate biosynthesis I (animals and fungi): 1, 0
- superpathway of branched chain amino acid biosynthesis: 1, 0
- spermine and spermidine degradation I: 1, 0
- Xylene degradation: 1, 0
- superpathway of phospholipid biosynthesis I (bacteria): 1, 0
- Flavone and flavonol biosynthesis: 1, 0
- 1,5-anhydrofructose degradation: 1, 0
- sulfide oxidation III (persulfide dioxygenase): 1, 0
- ketogluconate metabolism: 1, 0
- ATP biosynthesis: 1, 0
- L-leucine degradation I: 1, 0

Biomass reaction Biomass_Bacteria: 54.613 H2O + 59.98 ATP + 0.001787 NAD + 4.5e-05 NADH + 0.000335 NADPH + 0.000112 NADP + 0.000168 CoA + 0.01128 NH3 + 0.000223 FAD + 0.000223 Pyridoxal phosphate + 0.000223 S-Adenosyl-L-methionine + 0.000279 Acetyl-CoA + 0.2557 L-Glutamate + 0.000223 Heme + 0.003008 Mn2+ + 0.5953 Glycine + 0.003008 Zn2+ + 0.4991 L-Alanine + 0.2091 GTP + 0.3334 L-Lysine + 0.2342 L-Aspartate + 0.000223 GSH + 0.00376 Sulfate + 0.2874 L-Arginine + 0.1298 CTP + 0.2557 L-Glutamine + 0.2097 L-Serine + 0.000223 TPP + 0.003008 Cu2+ + 0.1493 L-Methionine + 0.1401 UTP + 0.004512 Ca2+ + 0.05523 L-Tryptophan + 0.18 L-Phenylalanine + 0.134 L-Tyrosine + 3.1e-05 Malonyl-CoA + 9.8e-05 Succinyl-CoA + 0.08899 L-Cysteine + 0.000223 Tetrahydrofolate + 0.004512 Cl- + 0.4378 L-Leucine + 0.02481 dATP + 0.03327 Putrescine + 0.0921 L-Histidine + 0.000223 5-10-Methylenetetrahydrofolate + 0.2148 L-Proline + 0.2342 L-Asparagine + 0.003008 Co2+ + 0.4119 L-Valine + 0.2465 L-Threonine + 0.000223 10-Formyltetrahydrofolate + 0.000223 Chorismate + 0.000223 Riboflavin + 0.02561 dGTP + 0.007519 Mg + 0.006744 Spermidine + 0.2823 L-Isoleucine + 0.000223 5-Methyltetrahydrofolate + 0.02561 dCTP + 0.02481 TTP + 0.000223 Siroheme + 5.5e-05 Bactoprenyl diphosphate + 0.006767 Fe2+ + 0.006767 fe3 + 0.001345 two linked disacharide tripeptide murein units (uncrosslinked, middle of chain) + 0.000605 two disacharide linked murein units, tripeptide crosslinked tetrapeptide (A2pm->D-ala) (middle of chain) + 0.005381 two linked disacharide tetrapeptide murein units (uncrosslinked, middle of chain) + 0.005448 two disacharide linked murein units, tetrapeptide corsslinked tetrapeptide (A2pm->D-ala) (middle of chain) + 0.000673 three disacharide linked murein units (tetrapeptide crosslinked tetrapeptide (A2pm->D-ala) & tetrapeptide corsslinked tetrapeptide (A2pm->D-ala)) (middle of chain) => 59.81 ADP + 58.8062 Phosphate + 0.7498 PPi + 59.81 H+ + Biomass